Pathway: Integrated stress response (ISR) signaling pathway - Comamonas odontotermitis
KEGG pathway codo04156
Organism: Comamonas odontotermitis (Prokaryotes > Bacteria > Betaproteobacteria > Comamonas)
Genes are placed on KEGG's reference pathway by orthology. The organism may not use every step.
Class: Cellular Processes > Cell growth and death

Genes:
- htpG (LAD35_18880): molecular chaperone HtpG [K04079]
- LAD35_03505: tRNA-Met [K14230]
- LAD35_03510: tRNA-Met [K14230]
- LAD35_16805: tRNA-Ile [K14230]
- LAD35_21375: tRNA-Met [K14230]
- LAD35_21380: tRNA-Met [K14230]
- dnaK (LAD35_16060): molecular chaperone DnaK [K04043]
- groL (LAD35_17710): chaperonin GroEL [K04077; EC 5.6.1.7]
- LAD35_10600: gamma-glutamylcyclotransferase [K07232; EC 4.3.2.7]
